# RNA biosynthesis (part 2 of 2)

Organism: Sorghum bicolor
Source: MapMan bin assignment (PLAZA 5.0)

RNA biosynthesis > transcriptional regulation, continued:
LOC8067406, LOC8067417, LOC8067473, LOC8067504, LOC8067514, LOC8067516, LOC8067520, LOC8067527, LOC8067537, LOC8067540, LOC8067578, LOC8067618, LOC8067619, LOC8067620, LOC8067627, LOC8067634, LOC8067642, LOC8067649, LOC8067650, LOC8067659, LOC8067662, LOC8067670, LOC8067679, LOC8067752, LOC8067760,
LOC8067798, LOC8067828, LOC8067829, LOC8067866, LOC8067868, LOC8067880, LOC8067884, LOC8067899, LOC8067923, LOC8067939, LOC8068002, LOC8068003, LOC8068029, LOC8068060, LOC8068101, LOC8068109, LOC8068115, LOC8068147, LOC8068151, LOC8068166, LOC8068182, LOC8068183, LOC8068186, LOC8068198, LOC8068203,
LOC8068214, LOC8068215, LOC8068250, LOC8068289, LOC8068292, LOC8068325, LOC8068350, LOC8068362, LOC8068371, LOC8068412, LOC8068418, LOC8068424, LOC8068427, LOC8068483, LOC8068486, LOC8068504, LOC8068530, LOC8068557, LOC8068580, LOC8068692, LOC8068769, LOC8068838, LOC8068849, LOC8068872, LOC8068877,
LOC8068888, LOC8068916, LOC8068920, LOC8068935, LOC8068938, LOC8068943, LOC8068964, LOC8069000, LOC8069061, LOC8069067, LOC8069098, LOC8069118, LOC8069120, LOC8069122, LOC8069126, LOC8069197, LOC8069252, LOC8069256, LOC8069258, LOC8069283, LOC8069368, LOC8069381, LOC8069392, LOC8069461, LOC8069471,
LOC8069474, LOC8069524, LOC8069623, LOC8069636, LOC8069641, LOC8069671, LOC8069679, LOC8069684, LOC8069701, LOC8069712, LOC8069721, LOC8069722, LOC8069747, LOC8069750, LOC8069773, LOC8069813, LOC8069817, LOC8069839, LOC8069878, LOC8069893, LOC8069915, LOC8069951, LOC8069966, LOC8070015, LOC8070049,
LOC8070077, LOC8070087, LOC8070110, LOC8070136, LOC8070158, LOC8070167, LOC8070180, LOC8070201, LOC8070203, LOC8070204, LOC8070251, LOC8070267, LOC8070275, LOC8070281, LOC8070282, LOC8070283, LOC8070284, LOC8070352, LOC8070371, LOC8070470, LOC8070476, LOC8070517, LOC8070522, LOC8070554, LOC8070555,
LOC8070556, LOC8070592, LOC8070620, LOC8070622, LOC8070623, LOC8070637, LOC8070643, LOC8070646, LOC8070650, LOC8070661, LOC8070663, LOC8070665, LOC8070670, LOC8070681, LOC8070705, LOC8070710, LOC8070732, LOC8070743, LOC8070748, LOC8070755, LOC8070788, LOC8070848, LOC8070859, LOC8070870, LOC8070886,
LOC8070962, LOC8070964, LOC8071033, LOC8071063, LOC8071077, LOC8071079, LOC8071080, LOC8071082, LOC8071090, LOC8071095, LOC8071106, LOC8071112, LOC8071117, LOC8071148, LOC8071183, LOC8071251, LOC8071272, LOC8071273, LOC8071295, LOC8071303, LOC8071309, LOC8071350, LOC8071410, LOC8071446, LOC8071448,
LOC8071479, LOC8071483, LOC8071489, LOC8071499, LOC8071532, LOC8071537, LOC8071557, LOC8071616, LOC8071623, LOC8071637, LOC8071653, LOC8071665, LOC8071716, LOC8071726, LOC8071730, LOC8071745, LOC8071747, LOC8071748, LOC8071759, LOC8071798, LOC8071890, LOC8071916, LOC8071917, LOC8071942, LOC8072010,
LOC8072041, LOC8072072, LOC8072075, LOC8072077, LOC8072089, LOC8072099, LOC8072106, LOC8072107, LOC8072131, LOC8072149, LOC8072154, LOC8072206, LOC8072219, LOC8072226, LOC8072263, LOC8072276, LOC8072280, LOC8072366, LOC8072399, LOC8072429, LOC8072434, LOC8072499, LOC8072501, LOC8072504, LOC8072505,
LOC8072534, LOC8072552, LOC8072684, LOC8072757, LOC8072758, LOC8072765, LOC8072813, LOC8072904, LOC8072910, LOC8072997, LOC8073003, LOC8073018, LOC8073049, LOC8073060, LOC8073072, LOC8073087, LOC8073155, LOC8073158, LOC8073165, LOC8073170, LOC8073175, LOC8073204, LOC8073210, LOC8073212, LOC8073215,
LOC8073221, LOC8073276, LOC8073322, LOC8073327, LOC8073331, LOC8073359, LOC8073365, LOC8073379, LOC8073417, LOC8073436, LOC8073456, LOC8073481, LOC8073533, LOC8073540, LOC8073582, LOC8073624, LOC8073633, LOC8073646, LOC8073714, LOC8073724, LOC8073765, LOC8073767, LOC8073792, LOC8073804, LOC8073808,
LOC8073815, LOC8073832, LOC8073855, LOC8073858, LOC8073859, LOC8073875, LOC8073887, LOC8073895, LOC8073914, LOC8073915, LOC8073936, LOC8073949, LOC8073956, LOC8073957, LOC8073958, LOC8073968, LOC8073976, LOC8073998, LOC8074042, LOC8074138, LOC8074146, LOC8074151, LOC8074162, LOC8074178, LOC8074179,
LOC8074180, LOC8074200, LOC8074212, LOC8074282, LOC8074300, LOC8074371, LOC8074372, LOC8074374, LOC8074409, LOC8074410, LOC8074443, LOC8074447, LOC8074450, LOC8074451, LOC8074454, LOC8074464, LOC8074465, LOC8074481, LOC8074482, LOC8074528, LOC8074545, LOC8074564, LOC8074581, LOC8074585, LOC8074587,
LOC8074593, LOC8074594, LOC8074598, LOC8074604, LOC8074620, LOC8074627, LOC8074637, LOC8074672, LOC8074686, LOC8074715, LOC8074719, LOC8074777, LOC8074795, LOC8074824, LOC8074825, LOC8074851, LOC8074855, LOC8074856, LOC8074857, LOC8074876, LOC8074892, LOC8074949, LOC8074989, LOC8075003, LOC8075101,
LOC8075119, LOC8075125, LOC8075156, LOC8075157, LOC8075170, LOC8075201, LOC8075216, LOC8075385, LOC8075389, LOC8075393, LOC8075407, LOC8075454, LOC8075538, LOC8075540, LOC8075562, LOC8075570, LOC8075578, LOC8075586, LOC8075588, LOC8075598, LOC8075600, LOC8075606, LOC8075658, LOC8075661, LOC8075663,
LOC8075668, LOC8075673, LOC8075684, LOC8075710, LOC8075807, LOC8075819, LOC8075825, LOC8075832, LOC8075841, LOC8075852, LOC8075854, LOC8075855, LOC8075863, LOC8075868, LOC8075875, LOC8075933, LOC8075952, LOC8076029, LOC8076033, LOC8076036, LOC8076041, LOC8076046, LOC8076068, LOC8076119, LOC8076125,
LOC8076126, LOC8076140, LOC8076144, LOC8076148, LOC8076161, LOC8076172, LOC8076178, LOC8076203, LOC8076216, LOC8076220, LOC8076227, LOC8076228, LOC8076241, LOC8076353, LOC8076373, LOC8076375, LOC8076377, LOC8076379, LOC8076380, LOC8076383, LOC8076384, LOC8076385, LOC8076389, LOC8076401, LOC8076460,
LOC8076466, LOC8076508, LOC8076513, LOC8076516, LOC8076554, LOC8076618, LOC8076619, LOC8076665, LOC8076666, LOC8076691, LOC8076725, LOC8076804, LOC8076888, LOC8076962, LOC8076973, LOC8076977, LOC8076981, LOC8076986, LOC8076992, LOC8076998, LOC8077007, LOC8077012, LOC8077020, LOC8077024, LOC8077030,
LOC8077047, LOC8077053, LOC8077075, LOC8077113, LOC8077118, LOC8077164, LOC8077185, LOC8077242, LOC8077243, LOC8077265, LOC8077274, LOC8077328, LOC8077335, LOC8077354, LOC8077373, LOC8077453, LOC8077483, LOC8077488, LOC8077506, LOC8077550, LOC8077566, LOC8077571, LOC8077574, LOC8077614, LOC8077620,
LOC8077628, LOC8077633, LOC8077654, LOC8077658, LOC8077672, LOC8077673, LOC8077681, LOC8077685, LOC8077703, LOC8077710, LOC8077711, LOC8077823, LOC8077829, LOC8077831, LOC8077832, LOC8077835, LOC8077856, LOC8077877, LOC8077884, LOC8077939, LOC8077964, LOC8077968, LOC8077970, LOC8077989, LOC8078009,
LOC8078047, LOC8078066, LOC8078067, LOC8078068, LOC8078070, LOC8078076, LOC8078083, LOC8078088, LOC8078093, LOC8078105, LOC8078133, LOC8078136, LOC8078145, LOC8078153, LOC8078159, LOC8078181, LOC8078190, LOC8078191, LOC8078230, LOC8078306, LOC8078318, LOC8078330, LOC8078332, LOC8078339, LOC8078365,
LOC8078410, LOC8078432, LOC8078449, LOC8078470, LOC8078473, LOC8078489, LOC8078491, LOC8078523, LOC8078546, LOC8078571, LOC8078572, LOC8078577, LOC8078579, LOC8078580, LOC8078584, LOC8078621, LOC8078622, LOC8078623, LOC8078627, LOC8078641, LOC8078649, LOC8078684, LOC8078714, LOC8078741, LOC8078744,
LOC8078745, LOC8078777, LOC8078812, LOC8078820, LOC8078835, LOC8078865, LOC8078868, LOC8078874, LOC8078881, LOC8078886, LOC8078889, LOC8078891, LOC8078942, LOC8078954, LOC8078955, LOC8078960, LOC8078980, LOC8078982, LOC8078983, LOC8079022, LOC8079064, LOC8079074, LOC8079169, LOC8079173, LOC8079178,
LOC8079184, LOC8079193, LOC8079256, LOC8079264, LOC8079279, LOC8079298, LOC8079362, LOC8079379, LOC8079408, LOC8079414, LOC8079462, LOC8079479, LOC8079506, LOC8079512, LOC8079518, LOC8079521, LOC8079558, LOC8079560, LOC8079577, LOC8079603, LOC8079605, LOC8079612, LOC8079658, LOC8079685, LOC8079742,
LOC8079806, LOC8079807, LOC8079812, LOC8079825, LOC8079839, LOC8079843, LOC8079845, LOC8079847, LOC8079855, LOC8079868, LOC8079871, LOC8079894, LOC8079913, LOC8079944, LOC8080015, LOC8080034, LOC8080038, LOC8080057, LOC8080069, LOC8080074, LOC8080093, LOC8080104, LOC8080107, LOC8080111, LOC8080199,
LOC8080240, LOC8080242, LOC8080262, LOC8080341, LOC8080344, LOC8080347, LOC8080392, LOC8080395, LOC8080415, LOC8080419, LOC8080423, LOC8080455, LOC8080477, LOC8080478, LOC8080489, LOC8080505, LOC8080509, LOC8080513, LOC8080519, LOC8080553, LOC8080598, LOC8080654, LOC8080658, LOC8080706, LOC8080711,
LOC8080721, LOC8080730, LOC8080743, LOC8080761, LOC8080762, LOC8080767, LOC8080773, LOC8080831, LOC8080836, LOC8080837, LOC8080849, LOC8080851, LOC8080854, LOC8080859, LOC8080870, LOC8080926, LOC8080931, LOC8081019, LOC8081023, LOC8081028, LOC8081034, LOC8081045, LOC8081046, LOC8081049, LOC8081064,
LOC8081082, LOC8081098, LOC8081124, LOC8081127, LOC8081129, LOC8081131, LOC8081141, LOC8081171, LOC8081186, LOC8081225, LOC8081253, LOC8081254, LOC8081260, LOC8081284, LOC8081300, LOC8081324, LOC8081328, LOC8081337, LOC8081343, LOC8081367, LOC8081417, LOC8081443, LOC8081474, LOC8081486, LOC8081502,
LOC8081697, LOC8081711, LOC8081753, LOC8081834, LOC8081882, LOC8081884, LOC8081900, LOC8081902, LOC8081906, LOC8081916, LOC8081929, LOC8081931, LOC8081935, LOC8081973, LOC8081987, LOC8081994, LOC8082008, LOC8082026, LOC8082122, LOC8082140, LOC8082148, LOC8082176, LOC8082230, LOC8082239, LOC8082250,
LOC8082252, LOC8082265, LOC8082331, LOC8082334, LOC8082339, LOC8082355, LOC8082391, LOC8082420, LOC8082423, LOC8082424, LOC8082443, LOC8082468, LOC8082471, LOC8082503, LOC8082520, LOC8082556, LOC8082581, LOC8082594, LOC8082601, LOC8082603, LOC8082620, LOC8082696, LOC8082703, LOC8082727, LOC8082774,
LOC8082802, LOC8082811, LOC8082819, LOC8082822, LOC8082835, LOC8082858, LOC8082890, LOC8082893, LOC8082895, LOC8082929, LOC8082966, LOC8082971, LOC8082986, LOC8083010, LOC8083013, LOC8083034, LOC8083036, LOC8083047, LOC8083097, LOC8083105, LOC8083191, LOC8083194, LOC8083201, LOC8083214, LOC8083217,
LOC8083243, LOC8083247, LOC8083250, LOC8083263, LOC8083274, LOC8083275, LOC8083300, LOC8083302, LOC8083314, LOC8083315, LOC8083323, LOC8083331, LOC8083335, LOC8083349, LOC8083350, LOC8083360, LOC8083361, LOC8083363, LOC8083364, LOC8083365, LOC8083374, LOC8083375, LOC8083400, LOC8083415, LOC8083473,
LOC8083495, LOC8083514, LOC8083533, LOC8083540, LOC8083560, LOC8083565, LOC8083641, LOC8083677, LOC8083682, LOC8083688, LOC8083691, LOC8083695, LOC8083698, LOC8083710, LOC8083739, LOC8083751, LOC8083803, LOC8083816, LOC8083902, LOC8083914, LOC8083919, LOC8083938, LOC8083941, LOC8083962, LOC8083975,
LOC8083981, LOC8084002, LOC8084050, LOC8084092, LOC8084151, LOC8084184, LOC8084185, LOC8084187, LOC8084238, LOC8084306, LOC8084320, LOC8084327, LOC8084341, LOC8084351, LOC8084355, LOC8084356, LOC8084362, LOC8084383, LOC8084396, LOC8084398, LOC8084416, LOC8084421, LOC8084427, LOC8084440, LOC8084453,
LOC8084562, LOC8084565, LOC8084640, LOC8084644, LOC8084661, LOC8084674, LOC8084681, LOC8084696, LOC8084713, LOC8084761, LOC8084794, LOC8084809, LOC8084810, LOC8084840, LOC8084855, LOC8084856, LOC8084860, LOC8084910, LOC8084946, LOC8084966, LOC8085025, LOC8085047, LOC8085048, LOC8085075, LOC8085123,
LOC8085134, LOC8085160, LOC8085163, LOC8085164, LOC8085197, LOC8085235, LOC8085250, LOC8085252, LOC8085254, LOC8085272, LOC8085300, LOC8085306, LOC8085361, LOC8085379, LOC8085389, LOC8085396, LOC8085397, LOC8085426, LOC8085435, LOC8085444, LOC8085446, LOC8085451, LOC8085455, LOC8085472, LOC8085476,
LOC8085503, LOC8085554, LOC8085632, LOC8085633, LOC8085681, LOC8085688, LOC8085705, LOC8085727, LOC8085734, LOC8085743, LOC8085817, LOC8085828, LOC8085842, LOC8085866, LOC8085894, LOC8085897, LOC8085914, LOC8085916, LOC8085925, LOC8085952, LOC8085964, LOC8085988, LOC8086016, LOC8086035, LOC8086037,
LOC8086042, LOC8086095, LOC8086096, LOC8086126, LOC8086186, LOC8086191, LOC8086194, LOC8086215, LOC8086229, LOC8086285, LOC8086331, LOC8086368, LOC8086392, LOC8086399, LOC8086415, LOC8086423, LOC8086428, LOC8086449, LOC8086490, LOC8155294, LOC8155296, LOC8155318, LOC8155526, LOC8155625, LOC8155631,
LOC8155648, LOC8155654, LOC8155723, LOC8155742, Sobic.001G040900, Sobic.001G045500, Sobic.001G128800, Sobic.001G174100, Sobic.001G271100, Sobic.001G279500, Sobic.001G330400, Sobic.001G343700, Sobic.001G345600, Sobic.001G345700, Sobic.001G345800, Sobic.001G356300, Sobic.001G378900, Sobic.001G392700, Sobic.001G482600, Sobic.001G482700, Sobic.001G490100, Sobic.002G026500, Sobic.002G026600, Sobic.002G027401, Sobic.002G069100,
Sobic.002G069400, Sobic.002G081000, Sobic.002G114200, Sobic.002G115900, Sobic.002G144666, Sobic.002G275050, Sobic.002G291850, Sobic.002G295400, Sobic.002G320300, Sobic.002G332750, Sobic.003G025500, Sobic.003G035100, Sobic.003G046600, Sobic.003G101100, Sobic.003G110932, Sobic.003G129100, Sobic.003G135101, Sobic.003G144400, Sobic.003G198064, Sobic.003G203833, Sobic.003G227401, Sobic.003G242300, Sobic.003G242400, Sobic.003G250220, Sobic.003G251700,
Sobic.003G254850, Sobic.003G255000, Sobic.003G262000, Sobic.003G386900, Sobic.003G398600, Sobic.003G399166, Sobic.004G029651, Sobic.004G051500, Sobic.004G076666, Sobic.004G102700, Sobic.004G138400, Sobic.004G169966, Sobic.004G200866, Sobic.004G234766, Sobic.004G239400, Sobic.004G243900, Sobic.004G249500, Sobic.004G269900, Sobic.005G022400, Sobic.005G025100, Sobic.005G079600, Sobic.005G082740, Sobic.005G083160, Sobic.005G083220, Sobic.005G083280,
Sobic.005G095800, Sobic.005G106366, Sobic.005G110490, Sobic.005G180200, Sobic.005G180300, Sobic.005G180400, Sobic.005G209100, Sobic.005G209300, Sobic.005G229600, Sobic.005G230500, Sobic.006G031701, Sobic.006G034900, Sobic.006G118150, Sobic.006G118200, Sobic.006G141900, Sobic.006G142925, Sobic.006G174725, Sobic.007G001700, Sobic.007G025200, Sobic.007G025300, Sobic.007G038300, Sobic.007G069750, Sobic.007G083900, Sobic.007G085300, Sobic.007G090100,
Sobic.007G090412, Sobic.007G090421, Sobic.007G149750, Sobic.008G017600, Sobic.008G028800, Sobic.008G043900, Sobic.008G050500, Sobic.008G051500, Sobic.008G051700, Sobic.008G057700, Sobic.008G059632, Sobic.008G153700, Sobic.008G153801, Sobic.008G153900, Sobic.008G154100, Sobic.008G154200, Sobic.009G024700, Sobic.009G036500, Sobic.009G039500, Sobic.009G039600, Sobic.009G052800, Sobic.009G067700, Sobic.009G122600, Sobic.009G147450, Sobic.009G239101,
Sobic.010G015000, Sobic.010G090850, Sobic.010G092801, Sobic.010G115450, Sobic.010G124400, Sobic.010G141700, Sobic.010G151325, Sobic.010G155000, Sobic.010G181200, Sobic.010G189500, Sobic.010G192432, Sobic.010G202700, Sobic.010G247900, Sobic.K005500, Sobic.K006800, Sobic.K023500, Sobic.K044414

RNA biosynthesis > organelle machinery (69):
LOC8059268 LOC8075183 LOC8081953 LOC8064489 LOC8062993 Sobic.006G202000 LOC8059157 LOC110432040 LOC8079705 LOC8067595 LOC8062318 LOC8065299 LOC8086386 LOC8065513 Sobic.K023400 LOC8062430 LOC8071326 LOC8066537 LOC8055117 Sobic.009G253200 LOC8060103 LOC8057352 LOC8057353 LOC8071051 LOC8066428
LOC8064522 LOC8068110 LOC110434974 LOC8058361 LOC8072126 LOC8077448 LOC8068761 LOC8054611 LOC8079699 LOC8064010 LOC8079207 LOC8056208 LOC8081518 LOC8066748 LOC8085107 LOC8080796 LOC8077262 LOC8056124 Sobic.001G034000 LOC8066534 LOC8057363 Sobic.001G021100 LOC8072424 LOC8058119 LOC8066427
LOC8074931 LOC8058432 Sobic.003G389500 LOC8066425 LOC8070549 LOC8080178 LOC8066548 LOC8057060 LOC8060402 LOC8056144 LOC110431995 LOC8073504 LOC8076935 LOC8155313 LOC8076879 LOC8078652 LOC8080867 LOC8079422 LOC8066426

Identifier: 15
Child terms with annotated genes: RNA biosynthesis > DNA-dependent RNA polymerase (Pol) complexes (41); RNA biosynthesis > RNA polymerase I-dependent transcription (8); RNA biosynthesis > RNA polymerase II-dependent transcription (170); RNA biosynthesis > RNA polymerase III-dependent transcription (27); RNA biosynthesis > transcriptional regulation (1917); RNA biosynthesis > organelle machinery (69)
